Coenzyme A biosynthesis in Francisella tularensis subsp. novicida U112

Class: Cofactor biosynthesis. Proteins placed by automatic annotation (unreviewed entries).

Sub-pathway: CoA from (R)-pantothenate
Step 1 of 5: pantothenate kinase (EC 2.7.1.33). Genes: coaX (FTN_1355, A0Q7L5), coaX (FTN_1603, A0Q898)
  (R)-pantothenate + ATP = (R)-4'-phosphopantothenate + ADP + H(+) [RHEA:16373]
Step 3 of 5: phosphopantothenoylcysteine decarboxylase (EC 4.1.1.36); phosphopantothenate--cysteine ligase (CTP) (EC 6.3.2.5). Genes: dfp (FTN_1128, A0Q6Z9)
  N-[(R)-4-phosphopantothenoyl]-L-cysteine + H(+) = (R)-4'-phosphopantetheine + CO2 [RHEA:16793]
  (R)-4'-phosphopantothenate + L-cysteine + CTP = N-[(R)-4-phosphopantothenoyl]-L-cysteine + CMP + diphosphate + H(+) [RHEA:19397]
Step 5 of 5: dephospho-CoA kinase (EC 2.7.1.24). Genes: coaE (FTN_1496, A0Q7Z8)
  3'-dephospho-CoA + ATP = ADP + CoA + H(+) [RHEA:18245]
